Polycyclic aromatic hydrocarbon degradation - Streptomyces bathyalis
KEGG pathway sbat00624
Organism: Streptomyces bathyalis (Prokaryotes > Bacteria > Actinomycetota > Streptomyces)
The steps and any description are KEGG's general ones. This genome's genes are matched to them by orthology.
Class: Metabolism > Xenobiotics biodegradation and metabolism

Reactions
- 3,4-Dihydroxybenzoate => 3-Carboxy-cis,cis-muconate. 3,4-Dihydroxybenzoate + Oxygen <=> 3-Carboxy-cis,cis-muconate (R01631, EC 1.13.11.3). Catalysed by protocatechuate 3,4-dioxygenase, alpha subunit: pcaG (G4Z16_24190); protocatechuate 3,4-dioxygenase, beta subunit: pcaH (G4Z16_24195).
- 3,4-Dihydroxybenzoate => 4-Carboxy-2-hydroxymuconate semialdehyde. 3,4-Dihydroxybenzoate + Oxygen <=> 4-Carboxy-2-hydroxymuconate semialdehyde (R01632, EC 1.13.11.8). Catalysed by protocatechuate 4,5-dioxygenase, beta chain: G4Z16_14875.
- Fluorene => Fluoren-9-ol. Fluorene + Oxygen + NADH + H+ <=> Fluoren-9-ol + NAD+ + H2O (R05422, EC 1.14.12.12, 1.14.12.-). Catalysed by naphthalene 1,2-dioxygenase ferredoxin component: G4Z16_26495.
- Fluorene => (+)-(3S,4R)-cis-3,4-Dihydroxy-3,4-dihydrofluorene. Fluorene + Oxygen + NADH + H+ <=> (+)-(3S,4R)-cis-3,4-Dihydroxy-3,4-dihydrofluorene + NAD+ (R05423, EC 1.14.12.12). Catalysed by naphthalene 1,2-dioxygenase ferredoxin component: G4Z16_26495.
- 2-Carboxybenzaldehyde => Phthalate. 2-Carboxybenzaldehyde + NAD+ + H2O <=> Phthalate + NADH + H+ (R05643, EC 1.2.1.78). Catalysed by 2-formylbenzoate dehydrogenase: G4Z16_01300.
- Anthracene => Anthracene-cis-1,2-dihydrodiol. Anthracene + Oxygen + NADH + H+ <=> Anthracene-cis-1,2-dihydrodiol + NAD+ (R07704, EC 1.14.12.12). Catalysed by naphthalene 1,2-dioxygenase ferredoxin component: G4Z16_26495.
- Benzo[a]pyrene => Benzo[a]pyrene-cis-9,10-dihydrodiol. Benzo[a]pyrene + Oxygen + NADH + H+ <=> Benzo[a]pyrene-cis-9,10-dihydrodiol + NAD+ (R09159, EC 1.14.12.12). Catalysed by naphthalene 1,2-dioxygenase ferredoxin component: G4Z16_26495.
